FMN biosynthesis in Cohnella terricola

Class: Cofactor biosynthesis. Proteins placed by automatic annotation (unreviewed entries).

Sub-pathway: FMN from riboflavin (ATP route)
Step 1 of 1: riboflavin kinase (EC 2.7.1.26); FAD synthase (EC 2.7.7.2). Genes: FPZ45_17750 (A0A559JCN5)
  riboflavin + ATP = FMN + ADP + H(+) [RHEA:14357]
  FMN + ATP + H(+) = FAD + diphosphate [RHEA:17237]
